Fatty acid biosynthesis in Cutibacterium porci

Class: Lipid metabolism. Proteins placed by automatic annotation (unreviewed entries).

Member: beta-ketoacyl-[acyl-carrier-protein] synthase III (EC 2.3.1.180). Genes: fabH (FYJ43_06325, A0A7K0J752)
  malonyl-[ACP] + acetyl-CoA + H(+) = 3-oxobutanoyl-[ACP] + CO2 + CoA [RHEA:12080]
Other members. Genes: acpP (FYJ43_06330, A0A7K0J6T9)
